Target: 1700016H13Rik
Organism: Mus musculus (translated from human by orthology)
Evidence: text mining, prediction, high-throughput screens or automatic expansion of pathway diagrams; not curated as such by hand
Identifier: Q9DAA3
Protein name: Uncharacterized protein C4orf36 homolog

Text-mined or predicted regulation:
1. Transcription factors without a cited paper, each regulates transcription of 1700016H13Rik: Cebpa, Ctcf, E2f4, Esr1, Foxa1, Gata2, Mitf, Stat1, Tal1, Tfap2c [PAZAR, DoRothEA confidence D]; E2f1 [ReMap, RegNetwork, TRED, DoRothEA confidence D]; Esr2, Klf4, Klf5, Kmt2a, Mnt, Tbp [ReMap, DoRothEA confidence D]; Vdr [HOCOMOCO, PAZAR, DoRothEA confidence C]